Organism: Mus musculus (translated from human by orthology)

Regulation collected from pathway and interaction resources:
1. Ar (Androgen receptor) regulates transcription of [this gene product] [HTRIdb; PMID 20610535]
2. Ctnnb1 (Catenin beta-1) induces transcription of [this gene product] [IntAct; PMID 15930302]
3. Hif1a (Hypoxia-inducible factor 1-alpha) regulates transcription of [this gene product] [HTRIdb; PMID 19828020]
4. Sox11 (Transcription factor SOX-11) induces transcription of [this gene product] [GOA; PMID 21124928]

Target: Hilpda
Identifier: Q9JLS0
Protein name: Hypoxia-inducible lipid droplet-associated protein